EMBL GEMs Devosia soli GH2 10: Transport
Organism: Devosia soli GH2 10
75 reactions and 116 genes.
The model file names no subsystems; reactions are grouped by the subsystem or pathway that their identifiers have in BiGG, VMH, KEGG or MetaCyc, so a group may be only a fragment of its pathway.

1. 2 Phosphoglycolate transport inout via proton symport (2PGLYCt6)
   H+ [extracellular space] + 2-Phosphoglycolate [extracellular space] <=> 2-Phosphoglycolate [cytosol] + H+ [cytosol]

2. 3  AMP transport inout via proton symport (3AMPt6)
   3'-AMP [extracellular space] + H+ [extracellular space] <=> H+ [cytosol] + 3'-AMP [cytosol]

3. 3  CMP transport in via proton symport (3CMPt6)
   3'-cmp [extracellular space] + H+ [extracellular space] <=> H+ [cytosol] + 3'-cmp [cytosol]

4. Guanosine 3  phsophate transport inout via proton symport (3GMPt6)
   3'-GMP [extracellular space] + H+ [extracellular space] <=> H+ [cytosol] + 3'-GMP [cytosol]

5. 3  UMP transport in via proton symport (3UMPt6)
   3'-UMP [extracellular space] + H+ [extracellular space] <=> H+ [cytosol] + 3'-UMP [cytosol]

6. L arabinitol transport via passive diffusion (ABTt_1)
   L Arabinitol [extracellular space] <=> L Arabinitol [cytosol]

7. L-arabinose transport via ABC system (ARBabc), EC 3.6.3.17
   ATP [cytosol] + H2O [cytosol] + L-Arabinose [extracellular space] => ADP [cytosol] + L-Arabinose [cytosol] + H+ [cytosol] + Phosphate [cytosol]
   Genes: WP_046141738.1 and WP_046142685.1 and WP_052951607.1

8. Calcium transport inout via proton antiporter (CAt4)
   Calcium [cytosol] + H+ [extracellular space] <=> H+ [cytosol] + Calcium [extracellular space]

9. Cadminum transport out via antiport (CD2t4)
   Cadmium [cytosol] + H+ [extracellular space] + Potassium [extracellular space] => H+ [cytosol] + Potassium [cytosol] + Cadmium [extracellular space]
   Genes: WP_046143909.1

10. Choline transport via ABC system (CHLabc)
   ATP [cytosol] + H2O [cytosol] + Choline [extracellular space] => ADP [cytosol] + Choline [cytosol] + H+ [cytosol] + Phosphate [cytosol]
   Genes: WP_046141000.1 and WP_046141001.1 and WP_046141002.1 and WP_046141067.1

11. Citrate transport in via Ni complex (CITt12)
   Citrate [extracellular space] + H+ [extracellular space] + Nickel [extracellular space] => Citrate [cytosol] + H+ [cytosol] + Nickel [cytosol]

12. COAt
   Coenzyme A [extracellular space] <=> Coenzyme A [cytosol]

13. Cobalt (Co+2) transport via diffusion (extracellular to cytoplasm) (COBALTt5)
   Co2+ [cytosol] <=> Co2+ [extracellular space]
   Genes: WP_052951496.1

14. Chromate transport out via proton antiport (CRO4t3)
   H+ [extracellular space] + Chromate [cytosol] => H+ [cytosol] + Chromate [extracellular space]
   Genes: WP_083982942.1

15. Copper export via ATPase (Cut1), EC 3.6.3.4
   ATP [cytosol] + Cu2+ [cytosol] + H2O [cytosol] => ADP [cytosol] + H+ [cytosol] + Phosphate [cytosol] + Cu2+ [extracellular space]
   Genes: WP_083982865.1

16. D-alanine transport via proton symport (DALAt2r)
   D-Alanine [extracellular space] + H+ [extracellular space] <=> D-Alanine [cytosol] + H+ [cytosol]
   Genes: WP_046142631.1

17. Dodecanoate transport via proton symport (DDCAt2pp)
   Dodecanoate (n-C12:0) [periplasm] + H+ [periplasm] => Dodecanoate (n-C12:0) [cytosol] + H+ [cytosol]

18. Dextrin transport in via proton symport (DEXTRINt2)
   H+ [extracellular space] + Dextrin [extracellular space] => H+ [cytosol] + Dextrin [cytosol]

19. Dipeptide transport via ABC system  cgly (DIPEPabc15)
   ATP [cytosol] + H2O [cytosol] + Cys-Gly [extracellular space] => ADP [cytosol] + Cys-Gly [cytosol] + H+ [cytosol] + Phosphate [cytosol]
   Genes: WP_046141231.1 and WP_046141282.1 and WP_046141284.1 and WP_052951427.1

20. 1-deoxy-d-xyluose transport (DXYLUDtex)
   1-deoxy-D-xylulose [extracellular space] <=> 1-deoxy-D-xylulose [periplasm]

21. Ethanolamine transport inout via proton symport (ETHAt6)
   Ethanolamine [extracellular space] + H+ [extracellular space] => Ethanolamine [cytosol] + H+ [cytosol]
   Genes: WP_046143685.1

22. Iron (II) transport via ABC system (FE2abc)
   ATP [cytosol] + H2O [cytosol] + Fe2+ [extracellular space] => ADP [cytosol] + Fe2+ [cytosol] + H+ [cytosol] + Phosphate [cytosol]
   Genes: WP_046143013.1 or WP_052951722.1

23. Iron  III  dicitrate transport via ABC system (FEDCabc)
   ATP [cytosol] + H2O [cytosol] + 2 Citrate [extracellular space] + Fe3+ [extracellular space] => ADP [cytosol] + 2 Citrate [cytosol] + Fe3+ [cytosol] + H+ [cytosol] + Phosphate [cytosol]
   Genes: WP_046141323.1 and WP_046143636.1 and WP_052951754.1

24. Formate transport in via proton symport (FORt2)
   Formate [extracellular space] + H+ [extracellular space] => Formate [cytosol] + H+ [cytosol]
   Genes: WP_046144709.1

25. D-fructose transport via PEP:Pyr PTS (FRUpts)
   Phosphoenolpyruvate [cytosol] + D-Fructose [extracellular space] => D-Fructose 1-phosphate [cytosol] + Pyruvate [cytosol]
   Genes: WP_046142823.1 or (WP_046142823.1 and WP_046143318.1 and WP_046143672.1)

26. D-galactose transport via ABC system (GALabc), EC 3.6.3.17
   ATP [cytosol] + H2O [cytosol] + D-Galactose [extracellular space] => ADP [cytosol] + D-Galactose [cytosol] + H+ [cytosol] + Phosphate [cytosol]
   Genes: WP_046142008.1 and WP_046143829.1 and WP_046143988.1

27. D-galactonate transport via proton symport, reversible (GALCTNt2r)
   D-Galactonate [extracellular space] + H+ [extracellular space] <=> D-Galactonate [cytosol] + H+ [cytosol]

28. D-glucose transport via ABC system (GLCabc), EC 3.6.3.17
   ATP [cytosol] + H2O [cytosol] + D-Glucose [extracellular space] => ADP [cytosol] + D-Glucose [cytosol] + H+ [cytosol] + Phosphate [cytosol]
   Genes: (WP_046142008.1 and WP_046143829.1 and WP_046143988.1) or (WP_046142290.1 and WP_046144075.1 and WP_083982566.1)

29. L-glutamine transport via ABC system (GLNabc), EC 3.6.3.21
   ATP [cytosol] + H2O [cytosol] + L-Glutamine [extracellular space] => ADP [cytosol] + L-Glutamine [cytosol] + H+ [cytosol] + Phosphate [cytosol]
   Genes: WP_046144653.1 and WP_046144654.1 and WP_046144655.1

30. L-glutamate transport via ABC system (GLUabc), EC 3.6.3.21
   ATP [cytosol] + H2O [cytosol] + L-Glutamate [extracellular space] => ADP [cytosol] + L-Glutamate [cytosol] + H+ [cytosol] + Phosphate [cytosol]
   Genes: WP_046141313.1 and WP_046141314.1

31. Glucan transport via ATP transporter (GLUCAN2abc)
   ATP [cytosol] + H2O [cytosol] + Beta-1,3/1,4-glucan (Barley, n=6, Glc beta1->3,4 Glc) [extracellular space] => ADP [cytosol] + H+ [cytosol] + Phosphate [cytosol] + Beta-1,3/1,4-glucan (Barley, n=6, Glc beta1->3,4 Glc) [cytosol]
   Genes: WP_046141569.1 and WP_046141571.1 and WP_046143116.1 and WP_046143118.1 and WP_083982378.1

32. Glucan transport via ATP transporter (GLUCANabc)
   ATP [cytosol] + H2O [cytosol] + Beta-1,3/1,4-glucan (Barley, n=4, Glc beta1->3,4 Glc) [extracellular space] => ADP [cytosol] + H+ [cytosol] + Phosphate [cytosol] + Beta-1,3/1,4-glucan (Barley, n=4, Glc beta1->3,4 Glc) [cytosol]
   Genes: WP_046141569.1 and WP_046141571.1 and WP_046143116.1 and WP_046143118.1 and WP_083982378.1

33. Glycine transport via ABC system (GLYabcpp)
   ATP [cytosol] + H2O [cytosol] + Glycine [periplasm] => ADP [cytosol] + Glycine [cytosol] + H+ [cytosol] + Phosphate [cytosol]
   Genes: WP_046141251.1 and WP_046141252.1 and WP_046141253.1 and WP_046141254.1

34. Glycine betaine transport via ABC system (GLYBabc)
   ATP [cytosol] + H2O [cytosol] + Glycine betaine [extracellular space] => ADP [cytosol] + Glycine betaine [cytosol] + H+ [cytosol] + Phosphate [cytosol]
   Genes: WP_046141000.1 and WP_046141001.1 and WP_046141002.1 and WP_046141067.1

35. Glycine betaine transport via proton symport, reversible (GLYBt2r)
   Glycine betaine [extracellular space] + H+ [extracellular space] <=> Glycine betaine [cytosol] + H+ [cytosol]
   Genes: WP_046142447.1

36. Sn-Glycerol 3-phosphate transport via ABC system (GLYC3Pabc), EC 3.6.3.20
   ATP [cytosol] + H2O [cytosol] + Glycerol 3-phosphate [extracellular space] => ADP [cytosol] + Glycerol 3-phosphate [cytosol] + H+ [cytosol] + Phosphate [cytosol]
   Genes: (WP_046142687.1 and WP_052951606.1 and WP_052951607.1) or (WP_046142391.1 and WP_046144074.1 and WP_052951582.1 and WP_052951606.1) or (WP_046142393.1 and WP_046144084.1 and WP_046144085.1 and WP_046144117.1)

37. Hexadecanoate transport via proton symport (HDCAt2pp)
   H+ [periplasm] + Hexadecanoate (n-C16:0) [periplasm] => H+ [cytosol] + Hexadecanoate (n-C16:0) [cytosol]

38. Mercury transport (HGt)
   Hg2+ [extracellular space] <=> Hg2+ [cytosol]

39. Indoleacetaldehyde transport  extracellular (ID3ACALDt)
   Indole 3 acetaldehyde [cytosol] <=> Indole 3 acetaldehyde [extracellular space]

40. Inositol transport in via proton symport (INSTt2)
   H+ [extracellular space] + Myo-Inositol [extracellular space] <=> H+ [cytosol] + Myo-Inositol [cytosol]
   Genes: WP_046141926.1

41. Lactose transport via ABC system (import) (LCTSabc)
   ATP [cytosol] + H2O [cytosol] + Lactose [extracellular space] => ADP [cytosol] + H+ [cytosol] + Lactose [cytosol] + Phosphate [cytosol]
   Genes: (WP_046142390.1 and WP_052951606.1 and WP_052951607.1) or (WP_046142780.1 and WP_046142781.1 and WP_046144073.1) or (WP_046141569.1 and WP_046141570.1 and WP_046143115.1 and WP_046143118.1 and WP_046143119.1)

42. Laminoribiose transport via ABC-transporter (LMN2abc)
   ATP [cytosol] + H2O [cytosol] + Laminaribiose [extracellular space] => ADP [cytosol] + H+ [cytosol] + Phosphate [cytosol] + Laminaribiose [cytosol]
   Genes: WP_046142008.1 and WP_046143829.1 and WP_046143988.1

43. L lysine transport out via proton antiport reversible (LYSt3r)
   L-Lysine [cytosol] + H+ [extracellular space] => H+ [cytosol] + L-Lysine [extracellular space]
   Genes: WP_046141028.1

44. Maltose transport via ABC system (MALTabc), EC 3.6.3.19
   ATP [cytosol] + H2O [cytosol] + Maltose [extracellular space] => ADP [cytosol] + H+ [cytosol] + Maltose [cytosol] + Phosphate [cytosol]
   Genes: (WP_046141204.1 and WP_046143893.1 and WP_046143894.1) or (WP_046142008.1 and WP_046143829.1 and WP_046143988.1) or (WP_046142290.1 and WP_046144075.1 and WP_083982566.1)

45. MALTHPabc
   ATP [cytosol] + H2O [cytosol] + Maltoheptaose [extracellular space] => ADP [cytosol] + H+ [cytosol] + Maltoheptaose [cytosol] + Phosphate [cytosol]
   Genes: WP_046142290.1 and WP_046144075.1 and WP_083982566.1

46. Maltotriose transport via ABC system (MALTTRabc), EC 3.6.3
   ATP [cytosol] + H2O [cytosol] + Maltotriose [extracellular space] => ADP [cytosol] + H+ [cytosol] + Maltotriose [cytosol] + Phosphate [cytosol]
   Genes: WP_046142008.1 and WP_046143829.1 and WP_046143988.1

47. Mannotetraose transport via ABC transporter (MANTTRabc)
   ATP [cytosol] + H2O [cytosol] + Mannotetraose [extracellular space] => ADP [cytosol] + H+ [cytosol] + Phosphate [cytosol] + Mannotetraose [cytosol]

48. Melibiose transport via ABC system (import) (MELIBabc)
   ATP [cytosol] + H2O [cytosol] + Melibiose [extracellular space] => ADP [cytosol] + H+ [cytosol] + Melibiose [cytosol] + Phosphate [cytosol]
   Genes: WP_046142008.1 and WP_046143829.1 and WP_046143988.1

49. Magnesium transport in/out via permease (no H+) (MGt5)
   Magnesium [extracellular space] => Magnesium [cytosol]
   Genes: WP_046143392.1 or WP_052951496.1

50. Sodium proton antiporter (H:NA is 2) (NAt3_2)
   Sodium [cytosol] + 2 H+ [extracellular space] => 2 H+ [cytosol] + Sodium [extracellular space]
   Genes: WP_046142446.1

51. Octadecanoate transport via proton symport (OCDCAt2pp)
   H+ [periplasm] + Octadecanoate (n-C18:0) [periplasm] => H+ [cytosol] + Octadecanoate (n-C18:0) [cytosol]

52. Octadecenoate transport via proton symport (OCDCEAt2pp)
   H+ [periplasm] + Octadecenoate (n-C18:1) [periplasm] => H+ [cytosol] + Octadecenoate (n-C18:1) [cytosol]

53. Phosphate transport via ABC system (PIabc), EC 3.6.3.27
   ATP [cytosol] + H2O [cytosol] + Phosphate [extracellular space] => ADP [cytosol] + H+ [cytosol] + 2 Phosphate [cytosol]
   Genes: WP_083982552.1 or (WP_046142115.1 and WP_046142116.1 and WP_083982485.1 and WP_083982552.1)

54. Phosphate transport in/out via three Na+ symporter (PIt7)
   3 Sodium [extracellular space] + Phosphate [extracellular space] => 3 Sodium [cytosol] + Phosphate [cytosol]
   Genes: WP_046144677.1

55. L-proline transport via ABC system (PROabc)
   ATP [cytosol] + H2O [cytosol] + L-Proline [extracellular space] => ADP [cytosol] + H+ [cytosol] + Phosphate [cytosol] + L-Proline [cytosol]
   Genes: WP_046143100.1 and WP_046143101.1 and WP_046143102.1

56. Putrescine transport via ABC system (PTRCabc), EC 3.6.3.31
   ATP [cytosol] + H2O [cytosol] + Putrescine [extracellular space] => ADP [cytosol] + H+ [cytosol] + Phosphate [cytosol] + Putrescine [cytosol]
   Genes: (WP_046141457.1 and WP_046141536.1 and WP_046142298.1 and WP_052951460.1) or (WP_046143206.1 and WP_046143207.1 and WP_046143208.1 and WP_052951676.1)

57. Agmatine/putrescine antiporter (periplasm) (AGMPTRCtpp)
   Putrescine [cytosol] + Agmatine [periplasm] <=> Agmatine [cytosol] + Putrescine [periplasm]

58. Riboflavin transport in via proton symport (RIBFLVt2)
   H+ [extracellular space] + Riboflavin [extracellular space] => H+ [cytosol] + Riboflavin [cytosol]

59. L-rhamnose transport (ATP-dependent) (RMNabc)
   ATP [cytosol] + H2O [cytosol] + L-Rhamnose [extracellular space] => ADP [cytosol] + H+ [cytosol] + Phosphate [cytosol] + L-Rhamnose [cytosol]
   Genes: WP_046141299.1 and WP_046142368.1 and WP_046142369.1 and WP_046144539.1

60. SKMt2
   H+ [extracellular space] + Shikimate [extracellular space] <=> H+ [cytosol] + Shikimate [cytosol]
   Genes: WP_046143592.1

61. Sulfate transport in via proton symport (SO4t2)
   H+ [extracellular space] + Sulfate [extracellular space] => H+ [cytosol] + Sulfate [cytosol]
   Genes: WP_046141433.1 or WP_046142630.1

62. Spermidine transport via ABC system (SPMDabc), EC 3.6.3.31
   ATP [cytosol] + H2O [cytosol] + Spermidine [extracellular space] => ADP [cytosol] + H+ [cytosol] + Phosphate [cytosol] + Spermidine [cytosol]
   Genes: WP_046141457.1 and WP_046141536.1 and WP_046142298.1 and WP_052951460.1

63. Sucrose transport via PEP:Pyr PTS (SUCpts)
   Phosphoenolpyruvate [cytosol] + Sucrose [extracellular space] => Pyruvate [cytosol] + Sucrose 6-phosphate [cytosol]

64. Sulfate transport via ABC system (SULabc), EC 3.6.3.25
   ATP [cytosol] + H2O [cytosol] + Sulfate [extracellular space] => ADP [cytosol] + H+ [cytosol] + Phosphate [cytosol] + Sulfate [cytosol]
   Genes: WP_046141460.1 and WP_046143384.1 and WP_046143385.1 and WP_046143386.1

65. Thiamine transport via ABC system (THMabc)
   ATP [cytosol] + H2O [cytosol] + Thiamin [extracellular space] => ADP [cytosol] + H+ [cytosol] + Phosphate [cytosol] + Thiamin [cytosol]
   Genes: WP_046144814.1 and WP_046144815.1 and WP_083983076.1

66. Trehalose  transport via ABC system (TREabc)
   ATP [cytosol] + H2O [cytosol] + Trehalose [extracellular space] => ADP [cytosol] + H+ [cytosol] + Phosphate [cytosol] + Trehalose [cytosol]
   Genes: WP_046142290.1 and WP_046144075.1 and WP_083982566.1

67. Thiosulfate transport via ABC system (TSULabc), EC 3.6.3.25
   ATP [cytosol] + H2O [cytosol] + Thiosulfate [extracellular space] => ADP [cytosol] + H+ [cytosol] + Phosphate [cytosol] + Thiosulfate [cytosol]
   Genes: (WP_046141460.1 and WP_046142386.1 and WP_046143384.1 and WP_046143385.1) or (WP_046141460.1 and WP_046143384.1 and WP_046143385.1 and WP_046143386.1)

68. Tetradecanoate transport via proton symport (TTDCAt2pp)
   H+ [periplasm] + Tetradecanoate (n-C14:0) [periplasm] => H+ [cytosol] + Tetradecanoate (n-C14:0) [cytosol]

69. Xylotriose ABC transport (XYL3abc)
   ATP [cytosol] + H2O [cytosol] + Xylotriose [extracellular space] => ADP [cytosol] + H+ [cytosol] + Phosphate [cytosol] + Xylotriose [cytosol]
   Genes: WP_046141569.1 and WP_046141571.1 and WP_046143116.1 and WP_046143118.1 and WP_083982378.1

70. D-xylose transport via ABC system (XYLabc)
   ATP [cytosol] + H2O [cytosol] + D-Xylose [extracellular space] => ADP [cytosol] + H+ [cytosol] + Phosphate [cytosol] + D-Xylose [cytosol]
   Genes: (WP_046142290.1 and WP_046144075.1 and WP_083982566.1) or (WP_046142303.1 and WP_046142304.1 and WP_046142482.1) or (WP_046141232.1 and WP_046141300.1 and WP_046142366.1 and WP_046142369.1 and WP_083982570.1) or (WP_046141569.1 and WP_046141571.1 and WP_046143116.1 and WP_046143118.1 and WP_083982378.1)

71. Oligo-xylan ABC transport (XYLANabc)
   ATP [cytosol] + H2O [cytosol] + Xylan (4 backbone units, 1 glcur side chain) [extracellular space] => ADP [cytosol] + H+ [cytosol] + Phosphate [cytosol] + Xylan (4 backbone units, 1 glcur side chain) [cytosol]
   Genes: (WP_046141232.1 and WP_046141300.1 and WP_046142366.1 and WP_046142369.1 and WP_083982570.1) or (WP_046141569.1 and WP_046141571.1 and WP_046143116.1 and WP_046143118.1 and WP_083982378.1)

72. Xylobiose ABC transport (XYLBabc)
   ATP [cytosol] + H2O [cytosol] + Xylobiose [extracellular space] => ADP [cytosol] + H+ [cytosol] + Phosphate [cytosol] + Xylobiose [cytosol]
   Genes: WP_046141569.1 and WP_046141571.1 and WP_046143116.1 and WP_046143118.1 and WP_083982378.1

73. Zinc transport out via antiport (ZN2t4)
   Zinc [cytosol] + H+ [extracellular space] + Potassium [extracellular space] => H+ [cytosol] + Potassium [cytosol] + Zinc [extracellular space]
   Genes: WP_046143909.1

74. D-ribose transport via ABC system (RIBabc), EC 3.6.3.17
   ATP [cytosol] + H2O [cytosol] + D-Ribose [extracellular space] => ADP [cytosol] + H+ [cytosol] + Phosphate [cytosol] + D-Ribose [cytosol]
   Genes: (WP_046142290.1 and WP_046144075.1 and WP_083982566.1) or (WP_046143644.1 and WP_046143802.1 and WP_046144144.1 and WP_046144263.1) or (WP_046143720.1 and WP_046143721.1 and WP_046143722.1 and WP_046143723.1)

75. D ribose transport out via ABC system (RIBabc1)
   ATP [cytosol] + H2O [cytosol] + D-Ribose [cytosol] => ADP [cytosol] + H+ [cytosol] + Phosphate [cytosol] + D-Ribose [extracellular space]
   Genes: WP_046143644.1 and WP_046143802.1 and WP_046144144.1 and WP_046144263.1

Genes: WP_046141738.1, WP_046142685.1, WP_052951607.1, WP_046143909.1, WP_046141000.1, WP_046141001.1, WP_046141002.1, WP_046141067.1, WP_052951496.1, WP_083982942.1, WP_083982865.1, WP_046142631.1, WP_046141231.1, WP_046141282.1, WP_046141284.1, WP_052951427.1, WP_046143685.1, WP_046143013.1, WP_052951722.1, WP_046141323.1, WP_046143636.1, WP_052951754.1, WP_046144709.1, WP_046142823.1, WP_046143318.1, WP_046143672.1, WP_046142008.1, WP_046143829.1, WP_046143988.1, WP_046142290.1, WP_046144075.1, WP_083982566.1, WP_046144653.1, WP_046144654.1, WP_046144655.1, WP_046141313.1, WP_046141314.1, WP_046141569.1, WP_046141571.1, WP_046143116.1, WP_046143118.1, WP_083982378.1, WP_046141251.1, WP_046141252.1, WP_046141253.1, WP_046141254.1, WP_046142447.1, WP_046142687.1, WP_052951606.1, WP_046142391.1, WP_046144074.1, WP_052951582.1, WP_046142393.1, WP_046144084.1, WP_046144085.1, WP_046144117.1, WP_046141926.1, WP_046142390.1, WP_046142780.1, WP_046142781.1, WP_046144073.1, WP_046141570.1, WP_046143115.1, WP_046143119.1, WP_046141028.1, WP_046141204.1, WP_046143893.1, WP_046143894.1, WP_046143392.1, WP_046142446.1, WP_083982552.1, WP_046142115.1, WP_046142116.1, WP_083982485.1, WP_046144677.1, WP_046143100.1, WP_046143101.1, WP_046143102.1, WP_046141457.1, WP_046141536.1, WP_046142298.1, WP_052951460.1, WP_046143206.1, WP_046143207.1, WP_046143208.1, WP_052951676.1, WP_046143644.1, WP_046143802.1, WP_046144144.1, WP_046144263.1, WP_046143720.1, WP_046143721.1, WP_046143722.1, WP_046143723.1, WP_046141299.1, WP_046142368.1, WP_046142369.1, WP_046144539.1, WP_046143592.1, WP_046141433.1, WP_046142630.1, WP_046141460.1, WP_046143384.1, WP_046143385.1, WP_046143386.1, WP_046144814.1, WP_046144815.1, WP_083983076.1, WP_046142386.1, WP_046142303.1, WP_046142304.1, WP_046142482.1, WP_046141232.1, WP_046141300.1, WP_046142366.1, WP_083982570.1